Coenzyme metabolism > iron-sulfur cluster assembly machinery > mitochondrial ISC system > transfer phase > IscA1-IscA2 scaffold heterodimer > component IscA2
Lotus japonicus, MapMan bin assignment (MapMan store resource 543)

Identifier: 7.11.2.2.1.2
Parent bin: Coenzyme metabolism > iron-sulfur cluster assembly machinery > mitochondrial ISC system > transfer phase > IscA1-IscA2 scaffold heterodimer

Genes assigned to this bin (2):
- lotjagi1g1v0741100
- lotjagi1g1v0675900
